Organism: Prasinoderma coloniale
Source: MapMan bin assignment (PLAZA 5.0)

Genes assigned to this bin (1):
- PRCOL_00003424

MapMan bin: Amino acid metabolism > biosynthesis > glutamate family > glutamate-derived amino acids > ornithine > N2-acetylornithine aminotransferase
Identifier: 4.1.1.1.1.4
Parent bin: Amino acid metabolism > biosynthesis > glutamate family > glutamate-derived amino acids > ornithine
